Organism: Homo sapiens
Evidence: text mining, prediction, high-throughput screens or automatic expansion of pathway diagrams; not curated as such by hand

Text-mined or predicted regulation:
1. Transcription factors without a cited paper, each regulates transcription of [this gene product]: ETS1, RUNX1, TAL1 [PAZAR, DoRothEA confidence D]

Target: IGHV1-69
Identifier: P01742
Protein name: Immunoglobulin heavy variable 1-69